Base excision repair - Kosakonia oryzendophytica
KEGG pathway koo03410
Organism: Kosakonia oryzendophytica (Prokaryotes > Bacteria > Enterobacteria > Kosakonia)
The steps and any description are KEGG's general ones. This genome's genes are matched to them by orthology.
Only part of this genome's gene assignments is listed here.
Class: Genetic Information Processing > Replication and repair

Genes
xthA (O9K67_14565): exodeoxyribonuclease III [K01142; EC 3.1.11.2]
nfo (O9K67_08155): deoxyribonuclease IV [K01151; EC 3.1.21.2]
tag (O9K67_00920): DNA-3-methyladenine glycosylase I [K01246; EC 3.2.2.20]
alkA (O9K67_08490): DNA-3-methyladenine glycosylase II [K01247; EC 3.2.2.21]
ligB (O9K67_00510): DNA ligase (NAD+) [K01972; EC 6.5.1.2]
ligA (O9K67_07070): DNA ligase (NAD+) [K01972; EC 6.5.1.2]
polA (O9K67_24310): DNA polymerase I [K02335; EC 2.7.7.7]
mutY (O9K67_03945): A/G-specific adenine glycosylase [K03575; EC 3.2.2.31]
ung (O9K67_06370): uracil-DNA glycosylase [K03648; EC 3.2.2.27]
mug (O9K67_03345): double-stranded uracil-DNA glycosylase [K03649; EC 3.2.2.28]
nei (O9K67_17225): endonuclease VIII [K05522; EC 3.2.2.-, 4.2.99.18]
recJ (O9K67_04220): single-stranded-DNA-specific exonuclease [K07462; EC 3.1.-.-]
mutM (O9K67_00585): formamidopyrimidine-DNA glycosylase [K10563; EC 3.2.2.23, 4.2.99.18]
nth (O9K67_13770): endonuclease III [K10773; EC 3.2.2.-, 4.2.99.18]
